MapMan bin: RNA biosynthesis > RNA polymerase II-dependent transcription > transcription co-activation > MEDIATOR complex > middle module > component MED21
Species: Oryza alta
Database: MapMan bin assignment (PLAZA 5.0)
Identifier: 15.3.4.4.2.5
Parent bin: RNA biosynthesis > RNA polymerase II-dependent transcription > transcription co-activation > MEDIATOR complex > middle module

Genes assigned to this bin (2):
- GWHGAZTO046621
- GWHGAZTO093474
